16S rRNA modification in Oceanicola D3

Genome GCF_006351965.1 (Alphaproteobacteria); 12 of 16 orthologous groups present.

- RsmA, 16S rRNA A1518 and A1519 N6-dimethyltransferase RsmA/KsgA/DIM1 (COG0030; EC 2.1.1.182): FHY55_RS09005 (WP_140013872.1, 278 aa)
- RsmB, 16S rRNA C967 or C1407 C5-methylase, RsmB/RsmF family (COG0144; EC 2.1.1.176): FHY55_RS00170 (WP_140012264.1, 407 aa), FHY55_RS09835 (WP_140014024.1, 387 aa)
- RsmC, 16S rRNA G1207 or 23S rRNA G1835 methylase RsmC/RlmG (COG2813; EC 2.1.1.172;EC 2.1.1.174): FHY55_RS03170 (WP_254695408.1, 316 aa)
- RsmD, 16S rRNA G966 N2-methylase RsmD (COG0742; EC 2.1.1.171): FHY55_RS19805 (WP_140015832.1, 183 aa)
- RsmE, 16S rRNA U1498 N3-methylase RsmE (COG1385; EC 2.1.1.193): FHY55_RS00550 (WP_140012335.1, 239 aa)
- RsmG, 16S rRNA G527 N7-methylase RsmG (COG0357; EC 2.1.1.170): FHY55_RS01485 (WP_254695390.1, 206 aa)
- RmsH, 16S rRNA C1402 N4-methylase RsmH (COG0275; EC 2.1.1.199): FHY55_RS14290 (WP_140014839.1, 334 aa)
- RsmI, 16S rRNA C1402 (ribose-2'-O) methylase RsmI (COG0313; EC 2.1.1.198): FHY55_RS03150 (WP_140012801.1, 296 aa)
- RimM, 16S rRNA maturation factor RimM (COG0806): FHY55_RS17785 (WP_140015463.1, 167 aa)
- RsuA, 16S rRNA U516 or 23S rRNA U2605 pseudouridylate synthase RsuA (COG1187; EC 5.4.99.19): FHY55_RS15305 (WP_140015016.1, 265 aa), FHY55_RS17665 (WP_140015442.1, 191 aa)
- YbeY, 16S rRNA maturation RNase YbeY (COG0319): FHY55_RS04365 (WP_140013022.1, 164 aa)
- RlmE, 16S rRNA U1369 methylase RlmE/FtsJ (COG0293): FHY55_RS09670 (WP_140013995.1, 243 aa)
Not found in this genome: IMP4 (COG2136), Nop10 (COG2260), Tsr3 (COG2042), GAR1 (COG3277)
